hypusine biosynthesis

Organism: Zea mays
Source: CornCyc table of 20230103 (computationally predicted pathway/genome database)

Reaction steps:
1. spermidine + NAD+ => (E)-(4-aminobutylidene)(3-aminopropyl)amine + NADH + H+ (RXN-13414)
   enzyme: enzyme, encoded by Zm00001eb085620, Zm00001eb215220
2. (E)-(4-aminobutylidene)(3-aminopropyl)amine + a [deoxyhypusine synthase]-L-lysine => a [deoxyhypusine synthase]-N-(4-aminobutylidene)-lysine + propane-1,3-diamine (RXN-13415)
   enzyme: enzyme, encoded by Zm00001eb085620, Zm00001eb215220
3. a [deoxyhypusine synthase]-N-(4-aminobutylidene)-lysine + an [eIF5A-precursor]-lysine => an [eIF5A-precursor]-N-(4-aminobutylidene)-lysine + a [deoxyhypusine synthase]-L-lysine + H+ (RXN-13416)
   enzyme: enzyme, encoded by Zm00001eb085620, Zm00001eb215220
4. an [eIF5A-precursor]-N-(4-aminobutylidene)-lysine + NADH + H+ => an [eIF5A-precursor]-deoxyhypusine + NAD+ (RXN-13417)
   enzyme: enzyme, encoded by Zm00001eb085620, Zm00001eb215220
5. an [eIF5A-precursor]-deoxyhypusine + dioxygen + a reduced two electron carrier => an [eIF5A]-hypusine + H2O + an oxidized electron carrier (EC 1.14.99.29; DEOXYHYPUSINE-MONOOXYGENASE-RXN)
   enzyme: deoxyhypusine hydroxylase, encoded by Zm00001eb259150

Genes (3): Zm00001eb085620, Zm00001eb215220, Zm00001eb259150

Identifier: PWY-5905
Pathway class: Modification of Amino Acid Within Proteins
Evidence in the reference record: computational

Summary (from the reference record of this pathway):
The eucaryotic translation initiation factor 5A (elF-5A) present in all eucaryotic cells undergo post translational modification to become activate, which then participates in the initiation of protein synthesis. The elF-5A modification involves the addition of a butylamine residue derived from spermidine to a highly conserved lysine in the elF-5A [PMID 11278418]. This results in the formation of an unusual amino acid called hypusine and yields the activated elF-5A. The biosynthesis of hypusine occurs exclusively in this protein by two enzymatic steps, the first being deoxyhypusine synthase and the second being deoxyhypusine hydroxylase [PMID 10542236]. The biosynthesis of hypusine involves two enzymatic steps, the first of these enzymes have been isolated and characterized from several plants and homologue's for the second have been identified in Arabidopsis and Oryza genome sequence, though their isolation has not been done yet. In tomato, the finding that there is an increase in the abundance of DHS mRNA as well as elf5A mRNA senescing flowers and fruits as well as environmentally stressed leaves indicates that this enzyme plays a role in programmed cell death [PMID 11278418]. The antisense suppression of deoxyhypusine synthase in tomato dealys fruit softening and alters growth and development [PMID 15951486]. The biosynthesis of hypusine is found in eukaryotes and the DHS and DOHH enzymes are highly conserved indicating that the fundamental cellular function of elF5A is maintained in mammalian cell proliferation. The strict substrate specificity for hypusine modification provides a window for drug targeting of the enzymes involved in biosynthesis particularly in aberrant cell proliferation [PMID 17476569].
